Organism: Thermanaerothrix daxensis. Proteins placed by automatic annotation (unreviewed entries).

Sub-pathway: CoA from (R)-pantothenate
Step 1 of 5: pantothenate kinase (EC 2.7.1.33). Genes: coaX (SE15_04950, A0A0P6Y506)
  (R)-pantothenate + ATP = (R)-4'-phosphopantothenate + ADP + H(+) [RHEA:16373]
Step 3 of 5: phosphopantothenoylcysteine decarboxylase (EC 4.1.1.36); phosphopantothenate--cysteine ligase (CTP) (EC 6.3.2.5). Genes: coaBC (SE15_04955, A0A0P6YHL0)
  N-[(R)-4-phosphopantothenoyl]-L-cysteine + H(+) = (R)-4'-phosphopantetheine + CO2 [RHEA:16793]
  (R)-4'-phosphopantothenate + L-cysteine + CTP = N-[(R)-4-phosphopantothenoyl]-L-cysteine + CMP + diphosphate + H(+) [RHEA:19397]
Step 4 of 5: pantetheine-phosphate adenylyltransferase (EC 2.7.7.3). Genes: coaD (SE15_08560, A0A0P6XI57)
  (R)-4'-phosphopantetheine + ATP + H(+) = 3'-dephospho-CoA + diphosphate [RHEA:19801]

Pathway: coenzyme A biosynthesis (cofactor biosynthesis) in Thermanaerothrix daxensis.
